Organism: Couchioplanes caeruleus subsp. caeruleus. Proteins placed by automatic annotation (unreviewed entries).

Sub-pathway: (S)-malate from isocitrate
Step 2 of 2: malate synthase (EC 2.3.3.9). Genes: BG844_13220 (A0A1K0FLS6)
  glyoxylate + acetyl-CoA + H2O = (S)-malate + CoA + H(+) [RHEA:18181]

Pathway: glyoxylate cycle (carbohydrate metabolism) in Couchioplanes caeruleus subsp. caeruleus.
